One subsystem of AGORA2 Subdoligranulum variabile DSM 15176, a genome-scale metabolic model of Subdoligranulum variabile DSM 15176, version 2.01: 11 reactions and 35 genes.

1. L-arabinose isomerase, EC 5.3.1.4
   L-arabinose <=> L-Ribulose  (cytosol)
   Genes: 411471.5.peg.2151 or 411471.5.peg.5095

2. glucuronate isomerase (D-glucuronate), EC 5.3.1.12
   D-glucuronate <=> D-Fructuronate  (cytosol)
   Genes: 411471.5.peg.2324 or (411471.5.peg.3059 and 411471.5.peg.880) or 411471.5.peg.4993

3. Mannonate oxidoreductase, EC 1.1.1.57
   D-Mannonate + NAD+ <=> D-Fructuronate + H+ + NADH  (cytosol)
   Genes: 411471.5.peg.12 or 411471.5.peg.1911 or 411471.5.peg.4968 or 411471.5.peg.5904

4. glucuronate isomerase (D-galacturonate), EC 5.3.1.12
   D-Galacturonate <=> D-Tagaturonate  (cytosol)
   Genes: 411471.5.peg.2324 or (411471.5.peg.3059 and 411471.5.peg.880) or 411471.5.peg.4993

5. D-mannonate hydrolyase, EC 4.2.1.8
   D-Mannonate => 2-Dehydro-3-deoxy-D-gluconate + H2O  (cytosol)
   Genes: 411471.5.peg.11 or 411471.5.peg.1910 or 411471.5.peg.2221 or 411471.5.peg.2955 or 411471.5.peg.4967 or 411471.5.peg.5903

6. 2-dehydro-3-deoxygluconokinase, EC 2.7.1.178, 2.7.1.45
   2-Dehydro-3-deoxy-D-gluconate + ATP => 2-Dehydro-3-deoxy-D-gluconate 6-phosphate + ADP + H+  (cytosol)
   Genes: 411471.5.peg.2037 or 411471.5.peg.2633 or 411471.5.peg.3372 or 411471.5.peg.5403

7. L-ribulose-5-phosphate 3-epimerase, EC 5.1.3.22, 5.-.-.-
   L-Ribulose 5-phosphate <=> L-Xylulose 5-phosphate  (cytosol)
   Genes: 411471.5.peg.1190 or 411471.5.peg.2675 or 411471.5.peg.3413 or 411471.5.peg.5295 or 411471.5.peg.5867

8. L-ribulose-phosphate 4-epimerase, EC 5.1.3.4
   L-Ribulose 5-phosphate <=> D-xylulose 5-phosphate(2-)  (cytosol)
   Genes: 411471.5.peg.2150 or 411471.5.peg.5094

9. Rhamnulokinase, EC 2.7.1.5
   ATP + L-xylulose <=> ADP + H+ + L-Xylulose 1-phosphate  (cytosol)
   Genes: 411471.5.peg.3593 or 411471.5.peg.838

10. UDPglucoseNAD+ oxidoreductase, EC 1.1.1.22
   H2O + 2 NAD+ + UDPglucose <=> 3 H+ + 2 NADH + UDP-D-glucuronate  (cytosol)
   Genes: 411471.5.peg.2909 or 411471.5.peg.2916 or 411471.5.peg.5253 or 411471.5.peg.5260

11. xylose isomerase, EC 5.3.1.5
   aldehydo-D-xylose <=> D-xylulose  (cytosol)
   Genes: 411471.5.peg.1123 or 411471.5.peg.5846

Genes: 411471.5.peg.2151, 411471.5.peg.5095, 411471.5.peg.2037, 411471.5.peg.2633, 411471.5.peg.3372, 411471.5.peg.5403, 411471.5.peg.2324, 411471.5.peg.3059, 411471.5.peg.880, 411471.5.peg.4993, 411471.5.peg.12, 411471.5.peg.1911, 411471.5.peg.4968, 411471.5.peg.5904, 411471.5.peg.11, 411471.5.peg.1910, 411471.5.peg.2221, 411471.5.peg.2955, 411471.5.peg.4967, 411471.5.peg.5903, 411471.5.peg.1190, 411471.5.peg.2675, 411471.5.peg.3413, 411471.5.peg.5295, 411471.5.peg.5867, 411471.5.peg.2150, 411471.5.peg.5094, 411471.5.peg.3593, 411471.5.peg.838, 411471.5.peg.2909, 411471.5.peg.2916, 411471.5.peg.5253, 411471.5.peg.5260, 411471.5.peg.1123, 411471.5.peg.5846

Subsystem: Pentose and glucuronate interconversions